A KEGG organism pathway
Organism: Amylibacter sp. IMCC11727 (Prokaryotes > Bacteria > Alphaproteobacteria > Amylibacter)
Projected from a reference pathway through KEGG orthologs, so not all of it need apply to this organism.
Only part of this genome's gene assignments is listed here.

## Reactions
L-Glutamate => L-Glutamyl 5-phosphate. ATP + L-Glutamate <=> ADP + L-Glutamyl 5-phosphate (R00239, EC 2.7.2.11). Catalysed by glutamate 5-kinase: proB (QBD29_09220).

This pathway is Carbapenem biosynthesis - Amylibacter sp. IMCC11727.
KEGG pathway amyl00332
Class: Metabolism > Biosynthesis of other secondary metabolites

Carbapenems are broad-spectrum beta-lactam antibiotics, which are often considered as the antibiotics of last resort. A naturally occurring carbapenem, thienamycin, was first discovered in Streptomyces cattleya. This diagram shows how a simple carbapenem, carbapenem-3-carboxylate, is synthesized from malonyl-CoA and pyrroline-5-carboxylate. For structurally complex carbapenems, such as thienamycin, olivanic acid, epi-thienamycin and carbapenems of the OA-6129 group, uncertainty remains about the mechanism and timing for the inversion of the C-5 carbapenam bridgehead, the desaturation of the C-2/C-3 bond and the attachment of the C-2 and C-6 side chains.
